Clusters of the STRING functional association network
Organism: Metschnikowia bicuspidata var. bicuspidata NRRL YB-4993

Mixed, incl. RNA polymerase II transcription regulatory region sequence-specific DNA binding, and MAPK targets/ Nuclear events mediated by MAP kinases: METBIDRAFT_48087, A0A1A0H522, A0A1A0H552, A0A1A0H5C5, A0A1A0H5J9, A0A1A0H660, A0A1A0H6R0, A0A1A0H6R3, A0A1A0H6R4, A0A1A0H775, A0A1A0H892, A0A1A0H8T0, A0A1A0H8Y3, A0A1A0H9L0, A0A1A0H9N4, METBIDRAFT_43307, A0A1A0HA47, A0A1A0HAH3, A0A1A0HAU0, A0A1A0HB54, METBIDRAFT_78379, METBIDRAFT_69441, METBIDRAFT_11928, METBIDRAFT_40341, A0A1A0HEZ1, METBIDRAFT_68539, A0A1A0HFW3, METBIDRAFT_37446, METBIDRAFT_76021, METBIDRAFT_37307, A0A1A0HHC4, A0A1A0HHC7, A0A1A0HHD0, METBIDRAFT_21125, A0A1A0HIA6, A0A1A0HIE3, A0A1A0HIQ4, A0A1A0HJM3, METBIDRAFT_10448, A0A1A0HKB7, METBIDRAFT_131656
Mixed, incl. MAPK targets/ Nuclear events mediated by MAP kinases, and Histone deacetylase binding: A0A1A0H522, A0A1A0H5C5, A0A1A0H5J9, A0A1A0H660, A0A1A0H6R3, A0A1A0H775, A0A1A0H892, A0A1A0H8T0, A0A1A0H8Y3, A0A1A0HA47, A0A1A0HAH3, METBIDRAFT_78379, METBIDRAFT_11928, METBIDRAFT_40341, METBIDRAFT_68539, METBIDRAFT_37446, A0A1A0HHC4, A0A1A0HHD0, METBIDRAFT_21125, A0A1A0HIA6, A0A1A0HIE3, METBIDRAFT_10448, A0A1A0HKB7, METBIDRAFT_131656
Mixed, incl. MAPK targets/ Nuclear events mediated by MAP kinases, and Histone deacetylase binding: A0A1A0H522, A0A1A0H5C5, A0A1A0H5J9, A0A1A0H892, A0A1A0H8T0, A0A1A0H8Y3, A0A1A0HA47, A0A1A0HAH3, METBIDRAFT_68539, METBIDRAFT_37446, A0A1A0HHC4, A0A1A0HHD0, METBIDRAFT_21125, A0A1A0HIA6, A0A1A0HIE3, A0A1A0HKB7, METBIDRAFT_131656
MAPK targets/ Nuclear events mediated by MAP kinases, and Basic region leucin zipper: A0A1A0H522, A0A1A0H5C5, A0A1A0H5J9, A0A1A0H892, A0A1A0H8Y3, A0A1A0HAH3, METBIDRAFT_37446, METBIDRAFT_21125, A0A1A0HIA6, A0A1A0HIE3, A0A1A0HKB7, METBIDRAFT_131656
Myogenesis, and ERKs are inactivated: A0A1A0H522, A0A1A0H5C5, A0A1A0H5J9, A0A1A0HIA6, A0A1A0HIE3, METBIDRAFT_131656
Histone deacetylase binding, and Activation of the AP-1 family of transcription factors: A0A1A0H8T0, A0A1A0HA47, METBIDRAFT_68539, A0A1A0HHC4, A0A1A0HHD0
Mixed, incl. Signalling to ERKs, and Negative regulation of cell growth: A0A1A0H660, METBIDRAFT_78379, METBIDRAFT_11928, METBIDRAFT_40341, METBIDRAFT_10448
Cis-regulatory region sequence-specific DNA binding, and rRNA (uridine-N3-)-methyltransferase activity: METBIDRAFT_48087, A0A1A0H552, A0A1A0H6R0, A0A1A0H6R4, A0A1A0H9L0, A0A1A0H9N4, METBIDRAFT_43307, A0A1A0HAU0, A0A1A0HB54, METBIDRAFT_69441, A0A1A0HEZ1, A0A1A0HFW3, METBIDRAFT_76021, METBIDRAFT_37307, A0A1A0HHC7, A0A1A0HIQ4, A0A1A0HJM3
Mixed, incl. Helix loop helix domain, and Hyphal growth: METBIDRAFT_48087, A0A1A0H6R0, A0A1A0H9L0, METBIDRAFT_43307, METBIDRAFT_69441, A0A1A0HEZ1, A0A1A0HFW3, METBIDRAFT_76021, METBIDRAFT_37307, A0A1A0HIQ4, A0A1A0HJM3
Helix loop helix domain, and Hyphal growth: A0A1A0H6R0, METBIDRAFT_69441, A0A1A0HEZ1, A0A1A0HFW3, A0A1A0HIQ4
Mixed, incl. TEA/ATTS domain superfamily, and Deactivation of the beta-catenin transactivating complex: A0A1A0H552, A0A1A0H6R4, A0A1A0H9N4, A0A1A0HAU0, A0A1A0HB54, A0A1A0HHC7
Mixed, incl. Transcription factor TFIIIC complex, and DHHC palmitoyltransferase: METBIDRAFT_224787, METBIDRAFT_18573, METBIDRAFT_43406, A0A1A0HAS5, A0A1A0HBN2, METBIDRAFT_12073, METBIDRAFT_32120, A0A1A0HCZ7, METBIDRAFT_39267, METBIDRAFT_151641, METBIDRAFT_11432, METBIDRAFT_40579, A0A1A0HEW3, METBIDRAFT_39819, METBIDRAFT_37387, METBIDRAFT_29479, A0A1A0HHS4, METBIDRAFT_35497, METBIDRAFT_9994, METBIDRAFT_35053
Mixed, incl. Transcription factor TFIIIC complex, and RNA polymerase III transcription regulatory region sequence-specific DNA binding: METBIDRAFT_18573, A0A1A0HAS5, METBIDRAFT_12073, A0A1A0HCZ7, METBIDRAFT_39267, METBIDRAFT_40579, METBIDRAFT_29479, A0A1A0HHS4, METBIDRAFT_9994, METBIDRAFT_35053
Transcription factor TFIIIC complex: METBIDRAFT_12073, A0A1A0HCZ7, METBIDRAFT_39267, METBIDRAFT_9994, METBIDRAFT_35053
DHHC palmitoyltransferase, and NDT80 DNA-binding domain: METBIDRAFT_224787, METBIDRAFT_43406, A0A1A0HBN2, METBIDRAFT_32120, A0A1A0HEW3
Mixed, incl. PITH domain, and Pumilio, RNA binding domain: METBIDRAFT_33762, METBIDRAFT_42165, METBIDRAFT_77619, METBIDRAFT_38490, A0A1A0HHU8
Mixed, incl. Nuclear pore, and Nucleocytoplasmic carrier activity: METBIDRAFT_80211, METBIDRAFT_13878, A0A1A0H4R2, A0A1A0H5A4, METBIDRAFT_33530, A0A1A0H5S3, A0A1A0H645, A0A1A0H657, METBIDRAFT_33233, METBIDRAFT_45826, METBIDRAFT_208435, METBIDRAFT_72666, A0A1A0H743, A0A1A0H7W6, METBIDRAFT_44913, METBIDRAFT_32365, A0A1A0H8W9, A0A1A0H8Z8, A0A1A0H904, METBIDRAFT_43182, METBIDRAFT_32539, A0A1A0H9B3, A0A1A0H9R5, METBIDRAFT_201616, METBIDRAFT_166196, METBIDRAFT_78054, A0A1A0HA10, METBIDRAFT_78191, A0A1A0HAM4, METBIDRAFT_78057, METBIDRAFT_31819, A0A1A0HB16, METBIDRAFT_11779, METBIDRAFT_17645, METBIDRAFT_31917, A0A1A0HD11, A0A1A0HDG9, A0A1A0HEF1, METBIDRAFT_151904, METBIDRAFT_35048, A0A1A0HG68, A0A1A0HGG1, METBIDRAFT_38233, A0A1A0HGR4, METBIDRAFT_34334, A0A1A0HGT4, METBIDRAFT_34690, A0A1A0HH07, A0A1A0HH80, METBIDRAFT_63924, METBIDRAFT_14895, METBIDRAFT_9821, METBIDRAFT_30044, METBIDRAFT_115009, A0A1A0HIL7, A0A1A0HK81, METBIDRAFT_77163, A0A1A0HKK3, A0A1A0HKT6
Mixed, incl. SUMOylation of SUMOylation proteins, and tRNA export from nucleus: METBIDRAFT_80211, METBIDRAFT_13878, A0A1A0H4R2, A0A1A0H5A4, METBIDRAFT_33530, A0A1A0H5S3, A0A1A0H645, A0A1A0H657, METBIDRAFT_45826, METBIDRAFT_72666, A0A1A0H743, A0A1A0H7W6, A0A1A0H8W9, A0A1A0H8Z8, A0A1A0H904, METBIDRAFT_43182, METBIDRAFT_32539, A0A1A0H9B3, A0A1A0H9R5, METBIDRAFT_201616, METBIDRAFT_166196, A0A1A0HA10, METBIDRAFT_78191, METBIDRAFT_78057, METBIDRAFT_31819, A0A1A0HB16, METBIDRAFT_11779, METBIDRAFT_31917, A0A1A0HD11, A0A1A0HDG9, A0A1A0HEF1, METBIDRAFT_151904, METBIDRAFT_35048, A0A1A0HG68, A0A1A0HGG1, METBIDRAFT_38233, A0A1A0HGR4, METBIDRAFT_34690, A0A1A0HH07, A0A1A0HH80, METBIDRAFT_14895, METBIDRAFT_9821, METBIDRAFT_30044, METBIDRAFT_115009, A0A1A0HIL7, A0A1A0HK81, METBIDRAFT_77163, A0A1A0HKK3, A0A1A0HKT6
Mixed, incl. SUMOylation of SUMOylation proteins, and tRNA export from nucleus: METBIDRAFT_80211, METBIDRAFT_13878, A0A1A0H4R2, A0A1A0H5A4, METBIDRAFT_33530, A0A1A0H5S3, METBIDRAFT_45826, METBIDRAFT_72666, A0A1A0H743, A0A1A0H8W9, A0A1A0H8Z8, A0A1A0H904, METBIDRAFT_43182, METBIDRAFT_32539, A0A1A0H9B3, A0A1A0H9R5, METBIDRAFT_201616, METBIDRAFT_166196, A0A1A0HA10, METBIDRAFT_78191, METBIDRAFT_78057, METBIDRAFT_11779, METBIDRAFT_31917, A0A1A0HD11, A0A1A0HDG9, A0A1A0HEF1, METBIDRAFT_35048, A0A1A0HG68, A0A1A0HGG1, METBIDRAFT_38233, A0A1A0HGR4, METBIDRAFT_34690, A0A1A0HH80, METBIDRAFT_14895, METBIDRAFT_9821, METBIDRAFT_30044, METBIDRAFT_115009, A0A1A0HIL7, METBIDRAFT_77163, A0A1A0HKK3, A0A1A0HKT6
SUMOylation of SUMOylation proteins, and Nuclear Envelope Breakdown: METBIDRAFT_13878, A0A1A0H4R2, A0A1A0H5A4, METBIDRAFT_33530, A0A1A0H5S3, METBIDRAFT_72666, A0A1A0H743, A0A1A0H8W9, A0A1A0H8Z8, A0A1A0H904, METBIDRAFT_43182, METBIDRAFT_32539, A0A1A0H9B3, A0A1A0H9R5, METBIDRAFT_201616, METBIDRAFT_166196, A0A1A0HA10, METBIDRAFT_78191, METBIDRAFT_78057, METBIDRAFT_31917, A0A1A0HDG9, METBIDRAFT_35048, A0A1A0HG68, METBIDRAFT_38233, A0A1A0HGR4, METBIDRAFT_34690, A0A1A0HH80, METBIDRAFT_14895, METBIDRAFT_9821, METBIDRAFT_30044, METBIDRAFT_115009, A0A1A0HIL7, METBIDRAFT_77163, A0A1A0HKT6
SUMOylation of SUMOylation proteins, and Nuclear Envelope Breakdown: A0A1A0H4R2, A0A1A0H5A4, A0A1A0H5S3, METBIDRAFT_72666, A0A1A0H743, A0A1A0H8W9, A0A1A0H904, METBIDRAFT_43182, METBIDRAFT_32539, A0A1A0H9B3, A0A1A0H9R5, METBIDRAFT_201616, METBIDRAFT_166196, A0A1A0HA10, METBIDRAFT_78191, METBIDRAFT_78057, METBIDRAFT_31917, A0A1A0HDG9, METBIDRAFT_35048, A0A1A0HG68, METBIDRAFT_38233, A0A1A0HGR4, METBIDRAFT_34690, A0A1A0HH80, METBIDRAFT_30044, METBIDRAFT_115009, A0A1A0HIL7, METBIDRAFT_77163, A0A1A0HKT6
Nuclear pore: A0A1A0H4R2, A0A1A0H8W9, METBIDRAFT_43182, A0A1A0H9B3, A0A1A0H9R5, METBIDRAFT_201616, METBIDRAFT_166196, A0A1A0HA10, METBIDRAFT_78191, METBIDRAFT_78057, A0A1A0HDG9, METBIDRAFT_35048, A0A1A0HGR4, A0A1A0HH80, METBIDRAFT_30044, METBIDRAFT_115009, METBIDRAFT_77163, A0A1A0HKT6
Structural constituent of nuclear pore, and Sec13/Seh1 family: A0A1A0H8W9, METBIDRAFT_43182, A0A1A0HA10, METBIDRAFT_78191, METBIDRAFT_78057, A0A1A0HDG9, A0A1A0HGR4, A0A1A0HH80, METBIDRAFT_30044, METBIDRAFT_77163, A0A1A0HKT6
Nuclear pore outer ring: A0A1A0HA10, A0A1A0HGR4, A0A1A0HH80, METBIDRAFT_77163, A0A1A0HKT6
Nuclear pore cytoplasmic filaments, and Regulation of RNA export from nucleus: A0A1A0H4R2, A0A1A0H9B3, METBIDRAFT_201616, METBIDRAFT_166196, METBIDRAFT_115009
SUMOylation of nuclear envelope proteins, and Regulator of chromosome condensation (RCC1) repeat: A0A1A0H5A4, METBIDRAFT_72666, A0A1A0H743, METBIDRAFT_32539, A0A1A0HIL7
Knr4/Smi1 family, and ML-like domain: A0A1A0H645, A0A1A0H657, A0A1A0H7W6, A0A1A0HB16, A0A1A0HK81
Mixed, incl. Nucleocytoplasmic transport complex, and Cse1: METBIDRAFT_33233, METBIDRAFT_44913, METBIDRAFT_32365, A0A1A0HAM4, METBIDRAFT_34334, METBIDRAFT_63924
Nuclear pore transmembrane ring, and TMEM33/Pom33 family: METBIDRAFT_139837, METBIDRAFT_15406, METBIDRAFT_9238, METBIDRAFT_10026, A0A1A0HJT3
Mixed, incl. Cargo concentration in the ER, and Hyphally regulated cell wall protein N-terminal: A0A1A0H1T7, METBIDRAFT_13899, METBIDRAFT_224735, A0A1A0H5U7, METBIDRAFT_79888, A0A1A0H6H8, METBIDRAFT_79355, METBIDRAFT_200388, METBIDRAFT_32424, METBIDRAFT_78954, METBIDRAFT_43201, METBIDRAFT_31990, A0A1A0HCR5, METBIDRAFT_10716, METBIDRAFT_31362, METBIDRAFT_31361, METBIDRAFT_92342, METBIDRAFT_11451, METBIDRAFT_36292, METBIDRAFT_9402, A0A1A0HG31, METBIDRAFT_9667, METBIDRAFT_29762, A0A1A0HI26, METBIDRAFT_35765, METBIDRAFT_114792, METBIDRAFT_10124, METBIDRAFT_10253, A0A1A0HJD3, A0A1A0HJE7, METBIDRAFT_228880, METBIDRAFT_10483
Mixed, incl. Cargo concentration in the ER, and Hyphally regulated cell wall protein N-terminal: A0A1A0H1T7, METBIDRAFT_13899, METBIDRAFT_224735, A0A1A0H5U7, METBIDRAFT_79888, A0A1A0H6H8, METBIDRAFT_79355, METBIDRAFT_200388, METBIDRAFT_32424, METBIDRAFT_78954, METBIDRAFT_43201, METBIDRAFT_31990, A0A1A0HCR5, METBIDRAFT_10716, METBIDRAFT_31362, METBIDRAFT_31361, METBIDRAFT_9402, METBIDRAFT_9667, METBIDRAFT_29762, A0A1A0HI26, METBIDRAFT_35765, METBIDRAFT_114792, METBIDRAFT_10124, METBIDRAFT_10253, A0A1A0HJD3, METBIDRAFT_10483
Mixed, incl. Cargo concentration in the ER, and Vesicle targeting, to, from or within Golgi: A0A1A0H1T7, METBIDRAFT_13899, METBIDRAFT_224735, A0A1A0H5U7, A0A1A0H6H8, METBIDRAFT_79355, METBIDRAFT_200388, METBIDRAFT_32424, METBIDRAFT_78954, METBIDRAFT_31990, A0A1A0HCR5, METBIDRAFT_31362, METBIDRAFT_31361, METBIDRAFT_9402, METBIDRAFT_29762, A0A1A0HI26, METBIDRAFT_35765, METBIDRAFT_114792, METBIDRAFT_10124, METBIDRAFT_10253, A0A1A0HJD3
Cargo concentration in the ER, and Vesicle targeting, to, from or within Golgi: A0A1A0H1T7, METBIDRAFT_224735, A0A1A0H5U7, A0A1A0H6H8, METBIDRAFT_79355, METBIDRAFT_200388, METBIDRAFT_32424, METBIDRAFT_31990, A0A1A0HCR5, METBIDRAFT_31362, METBIDRAFT_29762, A0A1A0HI26, METBIDRAFT_35765, METBIDRAFT_114792, METBIDRAFT_10253, A0A1A0HJD3
Mixed, incl. Sec23/Sec24 zinc finger, and Vesicle targeting, to, from or within Golgi: A0A1A0H1T7, METBIDRAFT_224735, A0A1A0H5U7, A0A1A0H6H8, METBIDRAFT_79355, METBIDRAFT_200388, METBIDRAFT_29762, A0A1A0HI26, METBIDRAFT_35765, METBIDRAFT_114792, A0A1A0HJD3
Sec23/Sec24 zinc finger, and Vesicle targeting, to, from or within Golgi: A0A1A0H5U7, A0A1A0H6H8, METBIDRAFT_29762, METBIDRAFT_35765, A0A1A0HJD3
Ubiquitin mediated proteolysis, and Protein deneddylation: METBIDRAFT_46861, A0A1A0H5I0, METBIDRAFT_222185, A0A1A0H6T1, A0A1A0H6U0, METBIDRAFT_13418, METBIDRAFT_33315, METBIDRAFT_32980, METBIDRAFT_45630, METBIDRAFT_32968, A0A1A0H7J1, A0A1A0H7Q1, A0A1A0H7T4, A0A1A0H883, METBIDRAFT_78652, METBIDRAFT_43294, A0A1A0H979, METBIDRAFT_79026, METBIDRAFT_11464, A0A1A0HAL6, METBIDRAFT_41156, METBIDRAFT_69468, METBIDRAFT_183841, A0A1A0HC73, METBIDRAFT_12093, METBIDRAFT_18030, A0A1A0HD47, A0A1A0HD94, METBIDRAFT_39808, METBIDRAFT_39490, METBIDRAFT_148209, METBIDRAFT_16354, METBIDRAFT_39938, A0A1A0HFB0, A0A1A0HFB1, A0A1A0HFP8, A0A1A0HG15, METBIDRAFT_38138, A0A1A0HGY8, A0A1A0HH58, A0A1A0HH78, METBIDRAFT_63778, A0A1A0HHV5, METBIDRAFT_34755, METBIDRAFT_21150, METBIDRAFT_76735, METBIDRAFT_36571, METBIDRAFT_118232, METBIDRAFT_76972, METBIDRAFT_77088, METBIDRAFT_77138, A0A1A0HKF6, A0A1A0HKQ4
Neddylation, and SCF-dependent proteasomal ubiquitin-dependent protein catabolic process: A0A1A0H5I0, A0A1A0H6T1, A0A1A0H6U0, METBIDRAFT_13418, METBIDRAFT_33315, METBIDRAFT_32980, METBIDRAFT_45630, METBIDRAFT_32968, A0A1A0H7J1, A0A1A0H7Q1, A0A1A0H7T4, A0A1A0H883, METBIDRAFT_78652, METBIDRAFT_43294, METBIDRAFT_79026, METBIDRAFT_11464, METBIDRAFT_69468, METBIDRAFT_183841, METBIDRAFT_12093, METBIDRAFT_18030, METBIDRAFT_148209, A0A1A0HFB0, A0A1A0HGY8, A0A1A0HH58, METBIDRAFT_34755, METBIDRAFT_76735, METBIDRAFT_76972, METBIDRAFT_77138, A0A1A0HKF6, A0A1A0HKQ4
SCF ubiquitin ligase complex, and Protein neddylation: A0A1A0H5I0, A0A1A0H6T1, A0A1A0H6U0, METBIDRAFT_13418, METBIDRAFT_33315, METBIDRAFT_32968, A0A1A0H7J1, A0A1A0H7T4, A0A1A0H883, METBIDRAFT_78652, METBIDRAFT_43294, METBIDRAFT_79026, METBIDRAFT_12093, METBIDRAFT_148209, A0A1A0HGY8, A0A1A0HH58, METBIDRAFT_34755, METBIDRAFT_76735, METBIDRAFT_76972, A0A1A0HKF6
SCF ubiquitin ligase complex, and Protein neddylation: A0A1A0H6T1, A0A1A0H6U0, METBIDRAFT_13418, METBIDRAFT_33315, A0A1A0H7T4, A0A1A0H883, METBIDRAFT_43294, METBIDRAFT_79026, METBIDRAFT_148209, A0A1A0HGY8, A0A1A0HH58, A0A1A0HKF6
Nuclear SCF ubiquitin ligase complex, and Cullin family protein binding: A0A1A0H6U0, METBIDRAFT_33315, A0A1A0H883, METBIDRAFT_43294, A0A1A0HH58
